# Pinene, camphor and geraniol degradation - Blastomonas sp. RAC04
KEGG pathway blas00907
Organism: Blastomonas sp. RAC04 (Prokaryotes > Bacteria > Alphaproteobacteria > Blastomonas)
Derived from the reference map by orthology, which does not show that the pathway is active here.
Class: Metabolism > Metabolism of terpenoids and polyketides

Reactions
3-Hydroxy-3-(4-methylpent-3-en-1-yl)glutaryl-CoA => 7-Methyl-3-oxo-6-octenoyl-CoA. 3-Hydroxy-3-(4-methylpent-3-en-1-yl)glutaryl-CoA <=> 7-Methyl-3-oxo-6-octenoyl-CoA + Acetate (R08090, EC 4.1.3.4). Catalysed by hydroxymethylglutaryl-CoA lyase: BSY18_2247, BSY18_3117.
7-Methyl-3-oxo-6-octenoyl-CoA => 5-Methylhex-4-enoyl-CoA. 7-Methyl-3-oxo-6-octenoyl-CoA + CoA <=> 5-Methylhex-4-enoyl-CoA + Acetyl-CoA (R08091, EC 2.3.1.16). Catalysed by acetyl-CoA acyltransferase: BSY18_1521, BSY18_915.
(2E)-5-Methylhexa-2,4-dienoyl-CoA => 3-Hydroxy-5-methylhex-4-enoyl-CoA. (2E)-5-Methylhexa-2,4-dienoyl-CoA + H2O <=> 3-Hydroxy-5-methylhex-4-enoyl-CoA (R08093, EC 4.2.1.17). Catalysed by enoyl-CoA hydratase: BSY18_1484; 3-hydroxyacyl-CoA dehydrogenase / enoyl-CoA hydratase / 3-hydroxybutyryl-CoA epimerase: BSY18_2427.
3-Hydroxy-5-methylhex-4-enoyl-CoA => 5-Methyl-3-oxo-4-hexenoyl-CoA. 3-Hydroxy-5-methylhex-4-enoyl-CoA + NAD+ <=> 5-Methyl-3-oxo-4-hexenoyl-CoA + NADH + H+ (R08094, EC 1.1.1.35). Catalysed by 3-hydroxyacyl-CoA dehydrogenase / enoyl-CoA hydratase / 3-hydroxybutyryl-CoA epimerase: BSY18_2427.
5-Methyl-3-oxo-4-hexenoyl-CoA => 3-Methylcrotonyl-CoA. 5-Methyl-3-oxo-4-hexenoyl-CoA + CoA <=> 3-Methylcrotonyl-CoA + Acetyl-CoA (R08095, EC 2.3.1.16). Catalysed by acetyl-CoA acyltransferase: BSY18_1521, BSY18_915.
cis-2-Methyl-5-isopropylhexa-2,5-dienoyl-CoA => 3-Hydroxy-2,6-dimethyl-5-methylene-heptanoyl-CoA. cis-2-Methyl-5-isopropylhexa-2,5-dienoyl-CoA + H2O <=> 3-Hydroxy-2,6-dimethyl-5-methylene-heptanoyl-CoA (R06411, EC 4.2.1.17). Catalysed by enoyl-CoA hydratase: BSY18_1484; 3-hydroxyacyl-CoA dehydrogenase / enoyl-CoA hydratase / 3-hydroxybutyryl-CoA epimerase: BSY18_2427.
trans-2-Methyl-5-isopropylhexa-2,5-dienoyl-CoA => 3-Hydroxy-2,6-dimethyl-5-methylene-heptanoyl-CoA. trans-2-Methyl-5-isopropylhexa-2,5-dienoyl-CoA + H2O <=> 3-Hydroxy-2,6-dimethyl-5-methylene-heptanoyl-CoA (R06412, EC 4.2.1.17). Catalysed by enoyl-CoA hydratase: BSY18_1484; 3-hydroxyacyl-CoA dehydrogenase / enoyl-CoA hydratase / 3-hydroxybutyryl-CoA epimerase: BSY18_2427.
